Organism: Leptospira terpstrae serovar Hualin str. LT 11-33 = ATCC 700639. Proteins placed by automatic annotation (unreviewed entries).

Sub-pathway: isopentenyl diphosphate from 1-deoxy-D-xylulose 5-phosphate
Step 1 of 6: 1-deoxy-D-xylulose-5-phosphate reductoisomerase (EC 1.1.1.267). Genes: dxr (LEP1GSC203_0515, N1VLB1)
  2-C-methyl-D-erythritol 4-phosphate + NADP(+) = 1-deoxy-D-xylulose 5-phosphate + NADPH + H(+) [RHEA:13717]
Step 3 of 6: 4-(cytidine 5'-diphospho)-2-C-methyl-D-erythritol kinase (EC 2.7.1.148). Genes: ispE (LEP1GSC203_3057, N1VTQ3)
  4-CDP-2-C-methyl-D-erythritol + ATP = 4-CDP-2-C-methyl-D-erythritol 2-phosphate + ADP + H(+) [RHEA:18437]
Step 4 of 6: 2-C-methyl-D-erythritol 2,4-cyclodiphosphate synthase (EC 4.6.1.12). Genes: ispF (LEP1GSC203_2974, N1VWH2)
  4-CDP-2-C-methyl-D-erythritol 2-phosphate = 2-C-methyl-D-erythritol 2,4-cyclic diphosphate + CMP [RHEA:23864]
Step 5 of 6: (E)-4-hydroxy-3-methylbut-2-enyl-diphosphate synthase (flavodoxin) (EC 1.17.7.3); (E)-4-hydroxy-3-methylbut-2-enyl-diphosphate synthase (ferredoxin) (EC 1.17.7.1). Genes: ispG (LEP1GSC203_2018, N1VP12)
  (2E)-4-hydroxy-3-methylbut-2-enyl diphosphate + oxidized [flavodoxin] + H2O + 2 H(+) = 2-C-methyl-D-erythritol 2,4-cyclic diphosphate + reduced [flavodoxin] [RHEA:43604]
  (2E)-4-hydroxy-3-methylbut-2-enyl diphosphate + 2 oxidized [2Fe-2S]-[ferredoxin] + H2O = 2-C-methyl-D-erythritol 2,4-cyclic diphosphate + 2 reduced [2Fe-2S]-[ferredoxin] + H(+) [RHEA:26119]
Step 6 of 6: 4-hydroxy-3-methylbut-2-enyl diphosphate reductase (EC 1.17.7.4). Genes: ispH (LEP1GSC203_1696, N1VTN1)
  dimethylallyl diphosphate + 2 oxidized [2Fe-2S]-[ferredoxin] + H2O = (2E)-4-hydroxy-3-methylbut-2-enyl diphosphate + 2 reduced [2Fe-2S]-[ferredoxin] + 2 H(+) [RHEA:24825]
  isopentenyl diphosphate + 2 oxidized [2Fe-2S]-[ferredoxin] + H2O = (2E)-4-hydroxy-3-methylbut-2-enyl diphosphate + 2 reduced [2Fe-2S]-[ferredoxin] + 2 H(+) [RHEA:24488]

Pathway: isopentenyl diphosphate biosynthesis via DXP pathway (isoprenoid biosynthesis) in Leptospira terpstrae serovar Hualin str. LT 11-33 = ATCC 700639.
